A KEGG organism pathway
Organism: Pseudomonas siliginis (Prokaryotes > Bacteria > other Gammaproteobacteria > Pseudomonas)
The steps and any description are KEGG's general ones. This genome's genes are matched to them by orthology.
Only part of this genome's gene assignments is listed here.

Reactions:
  Acetyl-CoA => Malonyl-CoA. ATP + Acetyl-CoA + HCO3- <=> ADP + Orthophosphate + Malonyl-CoA (R00742, EC 6.4.1.2). Catalysed by acetyl-CoA carboxylase, biotin carboxylase subunit: accC (NF676_03770); acetyl-CoA carboxylase carboxyl transferase subunit beta: accD (NF676_10190); acetyl-CoA carboxylase biotin carboxyl carrier protein: accB (NF676_03775).
  Succinate <=> Fumarate. Quinone + Succinate <=> Hydroquinone + Fumarate (R02164, EC 1.3.5.1). Catalysed by succinate dehydrogenase flavoprotein subunit: sdhA (NF676_08420); succinate dehydrogenase cytochrome b subunit: sdhC (NF676_08410); succinate dehydrogenase membrane anchor subunit: sdhD (NF676_08415).
  Acetoacetyl-CoA => Acetyl-CoA. 2 Acetyl-CoA <=> CoA + Acetoacetyl-CoA (R00238, EC 2.3.1.9). Catalysed by acetyl-CoA C-acetyltransferase: NF676_13930.
  Pyruvate => Phosphoenolpyruvate. ATP + Pyruvate + H2O <=> AMP + Phosphoenolpyruvate + Orthophosphate (R00199, EC 2.7.9.2). Catalysed by pyruvate, water dikinase: ppsA (NF676_09540).
  Phosphoenolpyruvate => Oxaloacetate. Orthophosphate + Oxaloacetate <=> H2O + Phosphoenolpyruvate + CO2 (R00345, EC 4.1.1.31). Catalysed by phosphoenolpyruvate carboxylase: ppc (NF676_05855).
  Pyruvate => Oxaloacetate. ATP + Pyruvate + HCO3- <=> ADP + Orthophosphate + Oxaloacetate (R00344, EC 6.4.1.1). Catalysed by pyruvate carboxylase subunit B: oadA (NF676_27200).
  Succinate => Succinyl-CoA. ATP + Succinate + CoA <=> ADP + Orthophosphate + Succinyl-CoA (R00405, EC 6.2.1.5). Catalysed by succinyl-CoA synthetase alpha subunit: sucD (NF676_08450); succinyl-CoA synthetase beta subunit: sucC (NF676_08445).
  2-Oxoglutarate => Isocitrate. Isocitrate + NADP+ <=> 2-Oxoglutarate + CO2 + NADPH + H+ (R00267, EC 1.1.1.42). Catalysed by isocitrate dehydrogenase: icd (NF676_16870).
  Isocitrate => cis-Aconitate. Isocitrate <=> cis-Aconitate + H2O (R01900, EC 4.2.1.3). Catalysed by aconitate hydratase 2 / 2-methylisocitrate dehydratase: acnB (NF676_16020); aconitate hydratase A / 2-methylisocitrate dehydratase: acnA (NF676_18530).
  cis-Aconitate => Citrate. Citrate <=> cis-Aconitate + H2O (R01325, EC 4.2.1.3). Catalysed by aconitate hydratase 2 / 2-methylisocitrate dehydratase: acnB; aconitate hydratase A / 2-methylisocitrate dehydratase: acnA.
  10-Formyltetrahydrofolate => 5,10-Methenyltetrahydrofolate. 5,10-Methenyltetrahydrofolate + H2O <=> 10-Formyltetrahydrofolate + H+ (R01655, EC 3.5.4.9). Catalysed by methylenetetrahydrofolate dehydrogenase (NADP+) / methenyltetrahydrofolate cyclohydrolase: folD (NF676_17335).
  5,10-Methenyltetrahydrofolate => 5,10-Methylenetetrahydrofolate. 5,10-Methylenetetrahydrofolate + NADP+ <=> 5,10-Methenyltetrahydrofolate + NADPH (R01220, EC 1.5.1.5). Catalysed by methylenetetrahydrofolate dehydrogenase (NADP+) / methenyltetrahydrofolate cyclohydrolase: folD.
  5,10-Methylenetetrahydrofolate => 5-Methyltetrahydrofolate. 5-Methyltetrahydrofolate + NAD+ <=> 5,10-Methylenetetrahydrofolate + NADH + H+ (R07168, EC 1.5.1.54). Catalysed by methylenetetrahydrofolate reductase (NADH): metF (NF676_25290).
  Acetyl-CoA <=> Acetyl phosphate. Acetyl-CoA + Orthophosphate <=> CoA + Acetyl phosphate (R00230, EC 2.3.1.8). Catalysed by phosphate acetyltransferase: pta (NF676_04985).

This pathway is Carbon fixation pathways in prokaryotes - Pseudomonas siliginis.
KEGG pathway psii00720
Class: Metabolism > Energy metabolism
